One subsystem of Lelliottia_amnigena_S32_bc32_testmultiplegenomes (TheMEMOLab/SalmonMicrobialGenomeAtlas_SMGA), a genome-scale metabolic model of Lelliottia amnigena: 11 reactions and 19 genes.
The model file names no subsystems; reactions are grouped by the subsystem or pathway that their identifiers have in BiGG, VMH, KEGG or MetaCyc, so a group may be only a fragment of its pathway.

reaction | equation | compartment | EC | gene rule | PMID
S malate NAD plus oxidoreductase | NAD+ + L-Malate ⇌ H+ + NADH + Oxaloacetate | cytosol | 1.1.1.299, 1.1.1.37 | Lelliottia_amnigena_S32_bc32__testmultiplegenomes.RAST.CDS.3307 | -
acetyl CoA oxaloacetate C acetyltransferase thioester hydrolysing | H2O + Acetyl-CoA + Oxaloacetate → H+ + CoA + Citrate | cytosol | 2.3.3.1, 2.3.3.16, 2.3.3.3 | Lelliottia_amnigena_S32_bc32__testmultiplegenomes.RAST.CDS.1119 | -
citrate hydro lyase cis aconitate forming | Citrate ⇌ H2O + Cis-Aconitate | cytosol | 4.2.1.3, 4.2.1.4 | (Lelliottia_amnigena_S32_bc32__testmultiplegenomes.RAST.CDS.5368 or Lelliottia_amnigena_S32_bc32__testmultiplegenomes.RAST.CDS.5369) or (Lelliottia_amnigena_S32_bc32__testmultiplegenomes.RAST.CDS.1727 or Lelliottia_amnigena_S32_bc32__testmultiplegenomes.RAST.CDS.1728) | -
isocitrate hydro lyase cis aconitate forming | Isocitrate ⇌ H2O + Cis-Aconitate | cytosol | 4.2.1.3 | (Lelliottia_amnigena_S32_bc32__testmultiplegenomes.RAST.CDS.5368 or Lelliottia_amnigena_S32_bc32__testmultiplegenomes.RAST.CDS.5369) or (Lelliottia_amnigena_S32_bc32__testmultiplegenomes.RAST.CDS.1728 or Lelliottia_amnigena_S32_bc32__testmultiplegenomes.RAST.CDS.1727) | -
Succinate CoA ligase ADP forming | ATP + CoA + Succinate ⇌ ADP + Phosphate + Succinyl-CoA | cytosol | 6.2.1.5 | Lelliottia_amnigena_S32_bc32__testmultiplegenomes.RAST.CDS.1107 and Lelliottia_amnigena_S32_bc32__testmultiplegenomes.RAST.CDS.1108 | -
succinyl CoA enzyme N6 dihydrolipoyllysine S succinyltransferase | Succinyl-CoA + Dihydrolipoamide ⇌ CoA + S-Succinyldihydrolipoamide | cytosol | 2.3.1.61 | Lelliottia_amnigena_S32_bc32__testmultiplegenomes.RAST.CDS.1109 or Lelliottia_amnigena_S32_bc32__testmultiplegenomes.RAST.CDS.1110 | -
R03316 | 3-Carboxy-1-hydroxypropyl-ThPP + Lipoamide ⇌ Thiamine diphosphate + S-Succinyldihydrolipoamide | cytosol | 1.2.4.2 | Lelliottia_amnigena_S32_bc32__testmultiplegenomes.RAST.CDS.1111 or Lelliottia_amnigena_S32_bc32__testmultiplegenomes.RAST.CDS.1112 | -
R00621 | H+ + Thiamine diphosphate + 2-Oxoglutarate → CO2 + 3-Carboxy-1-hydroxypropyl-ThPP | cytosol | 1.2.4.2 | Lelliottia_amnigena_S32_bc32__testmultiplegenomes.RAST.CDS.1111 or Lelliottia_amnigena_S32_bc32__testmultiplegenomes.RAST.CDS.1112 | -
S malate hydro lyase fumarate forming | L-Malate ⇌ H2O + Fumarate | cytosol | 4.2.1.2 | (Lelliottia_amnigena_S32_bc32__testmultiplegenomes.RAST.CDS.4895 or Lelliottia_amnigena_S32_bc32__testmultiplegenomes.RAST.CDS.4896) or Lelliottia_amnigena_S32_bc32__testmultiplegenomes.RAST.CDS.283 or Lelliottia_amnigena_S32_bc32__testmultiplegenomes.RAST.CDS.285 | -
Isocitrate NADP plus oxidoreductase | NADP+ + Isocitrate ⇌ H+ + NADPH + Oxalatosuccinate(3-) | cytosol | 1.1.1.42 | Lelliottia_amnigena_S32_bc32__testmultiplegenomes.RAST.CDS.600 or Lelliottia_amnigena_S32_bc32__testmultiplegenomes.RAST.CDS.599 or Lelliottia_amnigena_S32_bc32__testmultiplegenomes.RAST.CDS.598 | -
oxalosuccinate carboxy lyase 2 oxoglutarate forming | H+ + Oxalatosuccinate(3-) → CO2 + 2-Oxoglutarate | cytosol | 1.1.1.42, 4.1.1.- | Lelliottia_amnigena_S32_bc32__testmultiplegenomes.RAST.CDS.598 or Lelliottia_amnigena_S32_bc32__testmultiplegenomes.RAST.CDS.599 or Lelliottia_amnigena_S32_bc32__testmultiplegenomes.RAST.CDS.600 | -

Genes: Lelliottia_amnigena_S32_bc32__testmultiplegenomes.RAST.CDS.598, Lelliottia_amnigena_S32_bc32__testmultiplegenomes.RAST.CDS.599, Lelliottia_amnigena_S32_bc32__testmultiplegenomes.RAST.CDS.600, Lelliottia_amnigena_S32_bc32__testmultiplegenomes.RAST.CDS.3307, Lelliottia_amnigena_S32_bc32__testmultiplegenomes.RAST.CDS.1119, Lelliottia_amnigena_S32_bc32__testmultiplegenomes.RAST.CDS.1107, Lelliottia_amnigena_S32_bc32__testmultiplegenomes.RAST.CDS.1108, Lelliottia_amnigena_S32_bc32__testmultiplegenomes.RAST.CDS.1111, Lelliottia_amnigena_S32_bc32__testmultiplegenomes.RAST.CDS.1112, Lelliottia_amnigena_S32_bc32__testmultiplegenomes.RAST.CDS.4895, Lelliottia_amnigena_S32_bc32__testmultiplegenomes.RAST.CDS.4896, Lelliottia_amnigena_S32_bc32__testmultiplegenomes.RAST.CDS.283, Lelliottia_amnigena_S32_bc32__testmultiplegenomes.RAST.CDS.285, Lelliottia_amnigena_S32_bc32__testmultiplegenomes.RAST.CDS.5368, Lelliottia_amnigena_S32_bc32__testmultiplegenomes.RAST.CDS.5369, Lelliottia_amnigena_S32_bc32__testmultiplegenomes.RAST.CDS.1727, Lelliottia_amnigena_S32_bc32__testmultiplegenomes.RAST.CDS.1728, Lelliottia_amnigena_S32_bc32__testmultiplegenomes.RAST.CDS.1109, Lelliottia_amnigena_S32_bc32__testmultiplegenomes.RAST.CDS.1110

Subsystem: Citrate cycle (TCA cycle)